Two-component system - Aestuarium zhoushanense
KEGG pathway rbz02020
Organism: Aestuarium zhoushanense (Prokaryotes > Bacteria > Alphaproteobacteria > Aestuarium)
Genes are placed on KEGG's reference pathway by orthology. The organism may not use every step.
Class: Environmental Information Processing > Signal transduction

Interactions and regulation (reference wiring, genes placed by orthology)
- Orthophosphate is linked to B9057_07040 [phoR] (relation type not given).
- B9057_07040 [phoR] activates B9057_07070 [phoB] by phosphorylation.
- B9057_07070 [phoB] induces expression of B9057_02745 [ALP].
- Potassium cation is linked to B9057_07780 [envZ] (relation type not given).
- B9057_07780 [envZ] activates B9057_13315 [ompR] by phosphorylation.
- B9057_10460 [tctE] activates B9057_10455 [tctD] by phosphorylation.
- B9057_10455 [tctD] induces expression of B9057_12010 [tctA]/B9057_10440 [tctA], B9057_12015 [tctB]/B9057_10445 [tctB] and B9057_10450 [tctC]/B9057_12020 [tctC].
- B9057_02310 [glnD] activates B9057_05495 [glnB]/B9057_00330 [glnB].
- B9057_05495 [glnB]/B9057_00330 [glnB] activates B9057_06930 [glnL].
- B9057_06930 [glnL] activates B9057_06935 [glnG] by phosphorylation.
- B9057_06935 [glnG] induces expression of B9057_05490 [glnA] group (B9057_05490 [glnA], B9057_10870 [glnA], B9057_10880 [glnA], B9057_07485 [glnA], B9057_14020 [glnA]).
- Nitrogen is linked to B9057_06930 [glnL] and B9057_06940 [ntrY] (relation type not given).
- B9057_06940 [ntrY] activates B9057_06945 [ntrX] by phosphorylation.
- Succinate/(S)-Malate/L-Aspartate is linked to B9057_06305 [dctB]/B9057_07975 [dctB] (relation type not given).
- B9057_06305 [dctB]/B9057_07975 [dctB] activates B9057_07970 [dctD] by phosphorylation.
- Hydrogen is linked to the complex of B9057_11070 [hupU] + B9057_11075 [hupV] (relation type not given).
- The complex of B9057_11070 [hupU] + B9057_11075 [hupV] activates B9057_11065 [hupT].
- B9057_11065 [hupT] inhibits B9057_11145 [hupR] by phosphorylation.
- B9057_11145 [hupR] induces expression of B9057_11085 [hyaA], B9057_11090 [hyaB] and B9057_11100 [hyaC].
- B9057_00800 [chvG] activates B9057_00805 [chvI] by phosphorylation.
- The complex of B9057_11875 [cheA] + B9057_06190 [mcp]/B9057_06610 [mcp]/B9057_11865 [mcp] + B9057_11860 [cheW]/B9057_11870 [cheW] activates B9057_11880 [cheY] and B9057_11850 [cheB] by phosphorylation.
- B9057_11850 [cheB] inhibits B9057_06190 [mcp]/B9057_06610 [mcp]/B9057_11865 [mcp] by demethylation.
- B9057_11855 [cheR] activates B9057_06190 [mcp]/B9057_06610 [mcp]/B9057_11865 [mcp] by methylation.
- B9057_06635 [cckA] activates B9057_06755 [chpT] by phosphorylation.
- B9057_06755 [chpT] activates B9057_06595 [ctrA] by phosphorylation.
- B9057_04670 [pleD] is linked to 3',5'-Cyclic diGMP (relation type not given).
- B9057_13935 [regB] activates B9057_13945 [regA] by phosphorylation.
- B9057_13945 [regA] induces expression of B9057_09115 [CYC]/B9057_01595 [CYC]/B9057_11450 [CYC], B9057_13235 [UQCRFS1], B9057_13240 [CYTB], B9057_13245 [CYC1], B9057_12695 [ccoN], B9057_12690 [ccoO], B9057_12685 [ccoQ] and B9057_12680 [ccoP].

Genes
- B9057_07040: two-component sensor histidine kinase [K07636; EC 2.7.13.3]
- B9057_07070: phosphate regulon transcriptional regulatory protein PhoB [K07657]
- B9057_02745: alkaline phosphatase [K01077; EC 3.1.3.1]
- B9057_13600: hypothetical protein [K02040]
- B9057_07045: phosphonate ABC transporter substrate-binding protein [K02040]
- B9057_07780: two-component sensor histidine kinase [K07638; EC 2.7.13.3]
- B9057_13315: DNA-binding response regulator [K07659]
- B9057_10765: serine protease [K04771; EC 3.4.21.107]
- B9057_14285: trypsin [K04771; EC 3.4.21.107]
- B9057_10460: sensor histidine kinase [K07649; EC 2.7.13.3]
- B9057_10455: DNA-binding response regulator [K07774]
- B9057_12010: C4-dicarboxylate ABC transporter permease [K07793]
- B9057_10440: tripartite tricarboxylate transporter TctA [K07793]
- B9057_12015: hypothetical protein [K07794]
- B9057_10445: hypothetical protein [K07794]
- B9057_10450: C4-dicarboxylate ABC transporter substrate-binding protein [K07795]
- B9057_12020: receptor [K07795]
- B9057_06785: heme A synthase [K02259; EC 1.17.99.9]
- B9057_00005: chromosomal replication initiation protein DnaA [K02313]
- B9057_14220: hypothetical protein [K14205; EC 2.3.2.3]
- B9057_14280: hypothetical protein [K14205; EC 2.3.2.3]
- B9057_00800: histidine kinase [K14980; EC 2.7.13.3]
- B9057_00805: DNA-binding response regulator [K14981]
- B9057_04010: succinate dehydrogenase/fumarate reductase flavoprotein subunit [K00244; EC 1.3.5.1]
- B9057_03995: succinate dehydrogenase/fumarate reductase iron-sulfur subunit [K00245; EC 1.3.5.1]
- B9057_04000: succinate dehydrogenase [K00246]
- B9057_04005: succinate dehydrogenase, cytochrome b556 subunit [K00247]
- B9057_01120: LuxR family transcriptional regulator [K07782]
- B9057_01795: Flp pilus assembly protein CpaB [K02279]
- B9057_01800: general secretion pathway protein [K02280]
- B9057_01810: pilus assembly protein CpaE [K02282]
- B9057_01815: type II secretion system protein E [K02283; EC 7.4.2.8]
- B9057_01820: pilus assembly protein TadB [K12510]
- B9057_01825: pilus assembly protein TadC [K12511]
- B9057_02310: [protein-PII] uridylyltransferase [K00990; EC 2.7.7.59]
- B9057_05495: transcriptional regulator [K04751]
- B9057_00330: transcriptional regulator [K04751]
- B9057_06930: PAS domain-containing sensor histidine kinase [K07708; EC 2.7.13.3]
- B9057_06935: nitrogen regulation protein NR(I) [K07712]
- B9057_05490: type I glutamate--ammonia ligase [K01915; EC 6.3.1.2]
- B9057_10870: glutamine synthetase [K01915; EC 6.3.1.2]
- B9057_10880: glutamine synthetase [K01915; EC 6.3.1.2]
- B9057_07485: glutamine synthetase [K01915; EC 6.3.1.2]
- B9057_14020: glutamine synthetase [K01915; EC 6.3.1.2]
- B9057_06940: PAS domain-containing sensor histidine kinase [K13598; EC 2.7.13.3]
- B9057_06945: sigma-54-dependent Fis family transcriptional regulator [K13599]
- B9057_15230: acetyl-CoA acetyltransferase [K00626; EC 2.3.1.9]
- B9057_11755: acetyl-CoA acetyltransferase [K00626; EC 2.3.1.9]
- B9057_15515: acetyl-CoA acetyltransferase [K00626; EC 2.3.1.9]
- B9057_12885: acetyl-CoA acetyltransferase [K00626; EC 2.3.1.9]
- B9057_04180: acetyl-CoA acetyltransferase [K00626; EC 2.3.1.9]
- B9057_09440: acetyl-CoA acetyltransferase [K00626; EC 2.3.1.9]
- B9057_06305: two-component system sensor histidine kinase [K10125; EC 2.7.13.3]
- B9057_07975: C4-dicarboxylate ABC transporter [K10125; EC 2.7.13.3]
- B9057_07970: sigma-54-dependent Fis family transcriptional regulator [K10126]
- B9057_11070: HupU protein [K23548; EC 1.12.99.6]
- B9057_11075: HupV protein [K23549; EC 1.12.99.6]
- B9057_11065: PAS domain-containing sensor histidine kinase [K19661; EC 2.7.13.3]
- B9057_11145: sigma-54-dependent Fis family transcriptional regulator [K19641]
- B9057_11085: uptake hydrogenase small subunit [K06282; EC 1.12.99.6]
- B9057_11090: hydrogenase 2 large subunit [K06281; EC 1.12.99.6]
- B9057_11100: Ni/Fe-hydrogenase, b-type cytochrome subunit [K03620]
- B9057_11855: chemotaxis protein CheR [K00575; EC 2.1.1.80]
- B9057_06190: hypothetical protein [K03406]
- B9057_06610: hypothetical protein [K03406]
- B9057_11865: hypothetical protein [K03406]
- B9057_11860: hypothetical protein [K03408]
- B9057_11870: hypothetical protein [K03408]
- B9057_11875: chemotaxis protein CheA [K03407; EC 2.7.13.3]
- B9057_11880: two-component system response regulator [K03413]
- B9057_11850: chemotaxis response regulator protein-glutamate methylesterase [K03412; EC 3.1.1.61, 3.5.1.44]
- B9057_04670: hypothetical protein [K02488; EC 2.7.7.65]
- B9057_06635: hypothetical protein [K13587; EC 2.7.13.3]
- B9057_06755: hypothetical protein [K13588]
- B9057_06595: DNA-binding response regulator [K13584]
- B9057_07965: C4-dicarboxylate ABC transporter [K11688]
- B9057_07960: TRAP transporter permease DctQ [K11689]
- B9057_12075: TRAP transporter permease DctQ [K11689]
- B9057_07955: C4-dicarboxylate ABC transporter permease [K11690]
- B9057_12070: C4-dicarboxylate ABC transporter permease [K11690]
- B9057_03965: TRAP transporter permease DctM [K11690]
- B9057_03200: hypothetical protein [K10914]
- B9057_13935: two-component sensor histidine kinase [K15011; EC 2.7.13.3]
- B9057_13945: DNA-binding response regulator [K15012]
- B9057_13235: ubiquinol-cytochrome c reductase iron-sulfur subunit [K00411; EC 7.1.1.8]
- B9057_13240: cytochrome b [K00412]
- B9057_13245: cytochrome c1 [K00413]
- B9057_09115: cytochrome C [K08738]
- B9057_01595: cytochrome C [K08738]
- B9057_11450: cytochrome c family protein [K08738]
- B9057_12695: cytochrome-c oxidase, cbb3-type subunit I [K00404; EC 7.1.1.9]
- B9057_12690: cytochrome-c oxidase, cbb3-type subunit II [K00405]
- B9057_12685: CcoQ/FixQ family Cbb3-type cytochrome c oxidase assembly chaperone [K00407]
- B9057_12680: cytochrome-c oxidase, cbb3-type subunit III [K00406]
- B9057_10370: transporter [K12340]
- B9057_15210: hypothetical protein [K01991]
- B9057_15350: hypothetical protein [K01991]
- B9057_03400: sugar ABC transporter substrate-binding protein [K01991]
- B9057_15205: phosphotyrosine protein phosphatase [K25307; EC 3.1.3.48]
- B9057_15200: hypothetical protein [K16692; EC 2.7.10.3]
- B9057_15005: UDP-N-acetylglucosamine 2-epimerase (hydrolyzing) [K01791; EC 5.1.3.14]
- B9057_08295: hypothetical protein [K20974; EC 2.7.13.3]
